Phytohormone action > auxin > transport > polar auxin transport > regulatory kinase (PINOID)
Vanilla planifolia, MapMan bin assignment (PLAZA 5.0)

Identifier: 11.2.4.1.2
Parent bin: Phytohormone action > auxin > transport > polar auxin transport

Genes assigned to this bin (3):
- HPP92_014002
- HPP92_015675
- HPP92_021809
